A KEGG organism pathway
Organism: Mycoplasmopsis maculosa (Prokaryotes > Bacteria > Mycoplasmatota > Mycoplasmopsis)
Projected from a reference pathway through KEGG orthologs, so not all of it need apply to this organism.

Genes
- NCTC10168_00575: ABC-type oligopeptide transport system, periplasmic component [K15580]
- oppB_1 (NCTC10168_00576): oligopeptide ABC transporter permease [K15581]
- oppB_2 (NCTC10168_00765): oligopeptide ABC transporter permease [K15581]
- gsiD_1 (NCTC10168_00577): Glutathione transport system permease protein gsiD [K15582]
- gsiD_2 (NCTC10168_00766): Glutathione transport system permease protein gsiD [K15582]
- gsiA_1 (NCTC10168_00578): ABC transporter ATP-binding protein [K15583]
- gsiA_2 (NCTC10168_00767): ABC transporter ATP-binding protein [K15583]
- pstB_1 (NCTC10168_00579): phosphate ABC transporter ATP-binding protein [K10823]
- pstB_2 (NCTC10168_00768): phosphate ABC transporter ATP-binding protein [K10823]
- yidC (NCTC10168_00561): Oxa1Ec [K03217]
- secDF (NCTC10168_00728): bifunctional preprotein translocase subunit SecD/SecF [K12257]
- NCTC10168_00567: preprotein translocase subunit SecE [K03073]
- secG (NCTC10168_00409): preprotein translocase subunit SecG [K03075]
- secY (NCTC10168_00040): preprotein translocase subunit SecY [K03076]
- secA (NCTC10168_00686): preprotein translocase subunit SecA [K03070; EC 7.4.2.8]
- ftsY (NCTC10168_00660): signal recognition particle-docking protein FtsY [K03110]
- srp54 (NCTC10168_00257): signal recognition particle subunit [K03106; EC 3.6.5.4]

This pathway is Quorum sensing - Mycoplasmopsis maculosa.
KEGG pathway mmau02024
Class: Cellular Processes > Cellular community - prokaryotes
